2589786.3 (emmamglass/ProbioticsAndWomensHealth): Selenocompound metabolism
Organism: Streptococcus shenyangsis
6 reactions and 15 genes.
The model file names no subsystems; reactions are grouped by the subsystem or pathway that their identifiers have in BiGG, VMH, KEGG or MetaCyc, so a group may be only a fragment of its pathway.
Gene identifiers with a prefix, such as bvl:BF3285c1_0489, appear to be sequence matches in KEGG and can belong to other species.

1. ATP:selenate adenylyltransferase, EC 2.7.7.4
   Selenate + ATP ⇌ PPi + Adenylylselenate  (cytosol)
   Genes: bvl:BF3285c1_0489 or gur:Gura_3828 or cfm:BJL90_12025 or bob:GN304_01215 or fer:FNB15_04195 or rpe:RPE_1761

2. Hydrogen selenide:NADP+ oxidoreductase, EC 1.8.1.-, 1.8.1.9
   Selenite + 3 NADPH + 4 H+ ⇌ Selenide + 3 H2O + 3 NADP  (cytosol)
   Genes: msal:DSM43276_02439 or sphe:GFH32_17950 or bprc:D521_1445 or pasa:BAOM_2122 or snt:SPT_0817

3. methaneselenol:NADP+ oxidoreductase, EC 1.8.1.9
   Methylselenic acid + 2 NADPH + 3 H+ ⇌ Methaneselenol + 2 H2O + 2 NADP  (cytosol)
   Genes: msal:DSM43276_02439 or sphe:GFH32_17950 or bprc:D521_1445 or pasa:BAOM_2122 or snt:SPT_0817

4. O-phosphorylhomoserine phosphate-lyase (adding selenocysteine), EC 2.5.1.48
   O-Phosphorylhomoserine + Selenocysteine ⇌ Phosphate + Selenocystathionine  (cytosol)
   Genes: spd:SPD_1353

5. Selenocystathionine L-homocysteine-lyase (deaminating), EC 4.4.1.8
   Selenocystathionine + H2O ⇌ NH3 + Pyruvate + Selenohomocysteine  (cytosol)
   Genes: smb:smi_1507

6. 5-methyltetrahydropteroyltri-L-glutamate:L-selenohomocysteine Se-methyltransferase, EC 2.1.1.13, 2.1.1.14
   Selenohomocysteine + 5-Methyltetrahydropteroyltri-L-glutamate ⇌ Tetrahydropteroyltri-L-glutamate + Selenomethionine  (cytosol)
   Genes: sgw:D7D53_01155 or daa:AKL17_2636